EMBL GEMs Chloroflexus aurantiacus J 10 fl: Alternate Carbon Metabolism
Organism: Chloroflexus aurantiacus J 10 fl
88 reactions and 97 genes.
The model file names no subsystems; reactions are grouped by the subsystem or pathway that their identifiers have in BiGG, VMH, KEGG or MetaCyc, so a group may be only a fragment of its pathway.

reaction | equation | compartment | EC | gene rule | PMID
2hh24dd hydratase | H2O + 2-Hydroxyhepta-2-4-dienedioate -> 2,4-Dihydroxyhept-2-enedioate | cytosol | - | - | -
2,4-dihydroxyhept-2-ene-1,7-dioic acid aldolase | 2,4-Dihydroxyhept-2-enedioate -> Pyruvate + Succinic semialdehyde | cytosol | 4.1.2.52 | YP_001635177.1 | -
Acetate-CoA ligase (ADP-forming) | ATP + CoA + Propionate (n-C3:0) -> ADP + Phosphate + Propanoyl-CoA | cytosol | 6.2.1.13 | YP_001633649.1 or YP_001634242.1 | -
Pyruvate synthase | 2-Oxobutanoate + CoA + Ferredoxin (oxidized form 4:2) <-> CO2 + H+ + Propanoyl-CoA + Ferredoxin (reduced form 4:2) | cytosol | - | - | -
Butyraldehyde:ferredoxin oxidoreductase | Butanal + H2O + Ferredoxin (oxidized form 4:2) <-> Butyrate (n-C4:0) + 3 H+ + Ferredoxin (reduced form 4:2) | cytosol | - | - | -
4-methyl-2-oxopentaoate dehydrogenase (ferredoxin) | 4-Methyl-2-oxopentanoate + CoA + Ferredoxin (oxidized form 4:2) <-> CO2 + H+ + Isovaleryl-CoA + Ferredoxin (reduced form 4:2) | cytosol | - | - | -
3-oxoacid CoA-transferase (Succinyl-CoA: 3-methylbutanoate) | Succinyl-CoA + 3-Methylbutanoic acid <-> Succinate + Isovaleryl-CoA | cytosol | - | - | -
N-Acetylneuraminate lyase | N-Acetylneuraminate -> N-Acetyl-D-mannosamine + Pyruvate | cytosol | 4.1.3.3 | YP_001635571.1 | -
N-acetyl-D-mannosamine kinase | N-Acetyl-D-mannosamine + ATP -> N-Acetyl-D-mannosamine 6-phosphate + ADP + H+ | cytosol | 2.7.1.60 | - | -
N-acetylmannosamine 6-phosphate epimerase | N-Acetyl-D-mannosamine 6-phosphate <-> N-Acetyl-D-glucosamine 6-phosphate | cytosol | 5.1.3.9 | - | -
Alcohol dehydrogenase (methanol) | Methanol + NAD+ <-> Formaldehyde + H+ + NADH | cytosol | 1.1.1.244 | YP_001635269.1 | -
Alcohol dehydrogenase (glycerol) | D-Glyceraldehyde + H+ + NADH <-> Glycerol + NAD+ | cytosol | 1.1.1.72 | YP_001636259.1 | -
Glycerol kinase | ATP + Glycerol -> ADP + Glycerol 3-phosphate + H+ | cytosol | 2.7.1.30 | YP_001636869.1 or YP_001637385.1 | -
Alcohol dehydrogenase (butanol) | NAD+ + Butanol <-> Butanal + H+ + NADH | cytosol | 1.1.1, 1.1.1.- | YP_001635269.1 or YP_001636259.1 | -
Aldehyde dehydrogenase (butanal, NAD) | Butanal + H2O + NAD+ -> Butyrate (n-C4:0) + 2 H+ + NADH | cytosol | - | YP_001636911.1 | -
L-fucose isomerase | D Arabinose <-> D-Ribulose | cytosol | 5.3.1.3 | YP_001636542.1 | -
6-phospho-beta-glucosidase | H2O + 6pgg c -> D-Glucose 6-phosphate + D-Glucose | cytosol | - | YP_001633999.1 | -
Phosphoglucomutase | D-Glucose 1-phosphate <-> D-Glucose 6-phosphate | cytosol | 5.4.2.5 | YP_001633687.1 or YP_001634761.1 or YP_001635126.1 or YP_001636471.1 | -
3,5-cyclic-nucleotide phosphodiesterase | H2O + Cyclic diguanosine monophosphate -> H+ + 5-Phosphoguanylyl(3->5)guanosine | cytosol | - | YP_001634331.1 or YP_001635284.1 or YP_001635335.1 or YP_001635439.1 or YP_001636565.1 or YP_001636678.1 or YP_001636854.1 or YP_001637005.1 or YP_001637107.1 | -
Cytidine hydrolase | Cytidine + H2O -> Cytosine + D-Ribose | cytosol | 3.2.2.8 | YP_001634121.1 | -
Ribokinase | ATP + D-Ribose -> ADP + H+ + Alpha-D-Ribose 5-phosphate | cytosol | 2.7.1.15 | YP_001633793.1 or YP_001634328.1 or YP_001634999.1 or YP_001635326.1 | -
Phosphopentomutase | Alpha-D-Ribose 1-phosphate <-> Alpha-D-Ribose 5-phosphate | cytosol | 5.4.2, 5.4.2.2, 5.4.2.7 | YP_001633687.1 or YP_001635126.1 | -
Dihydroxyacetone phosphotransferase | Dihydroxyacetone + Phosphoenolpyruvate -> Dihydroxyacetone phosphate + Pyruvate | cytosol | 2.7.1.121 | YP_001634936.1 and YP_001634937.1 and YP_001634942.1 and YP_001634943.1 and YP_001636871.1 | -
Rhamnulose-1-phosphate aldolase | L-Rhamnulose 1-phosphate <-> Dihydroxyacetone phosphate + L-Lactaldehyde | cytosol | 4.1.2.19 | - | -
Tagatose-bisphosphate aldolase | D-Tagatose 1,6-biphosphate <-> Dihydroxyacetone phosphate + Glyceraldehyde 3-phosphate | cytosol | 4.1.2.40 | YP_001634691.1 | -
Lactaldehyde dehydrogenase | H2O + L-Lactaldehyde + NAD+ -> 2 H+ + L-Lactate + NADH | cytosol | 1.2.1.22 | YP_001636911.1 | -
Lacaldehyde reductase (S-propane-1,2-diol forming) | H+ + L-Lactaldehyde + NADH <-> (S)-Propane-1,2-diol + NAD+ | cytosol | 1.1.1.77 | YP_001636259.1 | -
Deoxyribokinase | ATP + Deoxyribose -> 2-Deoxy-D-ribose 5-phosphate + ADP + H+ | cytosol | 2.7.1.15 | YP_001633793.1 or YP_001634999.1 or YP_001635326.1 | -
Deoxyribose-phosphate aldolase | 2-Deoxy-D-ribose 5-phosphate -> Acetaldehyde + Glyceraldehyde 3-phosphate | cytosol | 4.1.2.4 | YP_001634329.1 | -
Aldehyde dehydrogenase (acetaldehyde, NAD) | Acetaldehyde + H2O + NAD+ -> Acetate + 2 H+ + NADH | cytosol | 1.2.1.5 | YP_001634216.1 or YP_001635373.1 or YP_001636911.1 | -
Beta-fructofuranosidase | H2O + Sucrose 6-phosphate -> D-Fructose + D-Glucose 6-phosphate | cytosol | 3.2.1.26 | YP_001636157.1 or YP_001636321.1 | -
Hexokinase (D-fructose:ATP) | ATP + D-Fructose -> ADP + D-Fructose 6-phosphate + H+ | cytosol | 2.7.1.4 | YP_001634209.1 or YP_001635041.1 | -
Mannose-6-phosphate isomerase | D-Mannose 6-phosphate <-> D-Fructose 6-phosphate | cytosol | 5.3.1.8 | YP_001635444.1 or YP_001636548.1 | -
Formyl-CoA Transferase | Formyl-CoA + Oxalate <-> Formate + Oxalyl-CoA | cytosol | 2.8.3.16 | YP_001633818.1 or YP_001635864.1 or YP_001636919.1 | -
Fructose-1-phosphate kinase | ATP + D-Fructose 1-phosphate -> ADP + D-Fructose 1,6-bisphosphate + H+ | cytosol | 2.7.1.56 | YP_001634429.1 or YP_001636257.1 | -
A-galactosidase (melibiose) | H2O + Melibiose -> D-Galactose + D-Glucose | cytosol | 3.2.1.22 | YP_001635144.1 or YP_001635501.1 | -
Galactokinase | ATP + D-Galactose <-> ADP + Alpha-D-Galactose 1-phosphate + H+ | cytosol | 2.7.1.6 | YP_001634986.1 or YP_001637012.1 or YP_001637279.1 | -
UDPglucose--hexose-1-phosphate uridylyltransferase | Alpha-D-Galactose 1-phosphate + UDPglucose <-> D-Glucose 1-phosphate + UDPgalactose | cytosol | 2.7.7.12 | YP_001636271.1 | -
UDPglucose 4-epimerase | UDPglucose <-> UDPgalactose | cytosol | 5.1.3.2 | YP_001633702.1 or YP_001634566.1 or YP_001634836.1 or YP_001634841.1 or YP_001635214.1 or YP_001635239.1 or YP_001635351.1 or YP_001635721.1 | -
Glucarate dehydratase | D-Glucarate -> 5-Dehydro-4-deoxy-D-glucarate + H2O | cytosol | 4.2.1.40 | - | -
5-dehydro-4-deoxyglucarate aldolase | 5-Dehydro-4-deoxy-D-glucarate -> 2-Hydroxy-3-oxopropanoate + Pyruvate | cytosol | 4.1.2.20 | YP_001635177.1 | -
Hydroxypyruvate isomerase | Hydroxypyruvate <-> 2-Hydroxy-3-oxopropanoate | cytosol | 5.3.1.22 | YP_001637213.1 | -
Tartronate semialdehyde reductase | 2-Hydroxy-3-oxopropanoate + H+ + NADH <-> (R)-Glycerate + NAD+ | cytosol | 1.1.1.60 | YP_001636920.1 | -
Galactitol-1-phosphate dehydrogenase | Galactitol 1-phosphate + NAD+ <-> H+ + NADH + D-Tagatose 6-phosphate | cytosol | 1.1.1.251, 1.1.1. | YP_001634733.1 | -
Phosphofructokinase | ATP + D-Tagatose 6-phosphate -> ADP + H+ + D-Tagatose 1,6-biphosphate | cytosol | 2.7.1.56 | YP_001634491.1 or YP_001636257.1 | -
Hydroxypyruvate reductase (NADH) | H+ + Hydroxypyruvate + NADH -> (R)-Glycerate + NAD+ | cytosol | 1.1.1.81 | YP_001633921.1 or YP_001634450.1 | -
Hydroxypyruvate reductase (NADPH) | H+ + Hydroxypyruvate + NADPH -> (R)-Glycerate + NADP+ | cytosol | 1.1.1.81 | YP_001634450.1 | -
Ketoinositol reductase | Myo-Inositol + NADP+ <-> H+ + NADPH + 2-Inosose | cytosol | - | YP_001636610.1 | -
B-galactosidase | H2O + Lactose -> D-Galactose + D-Glucose | cytosol | 3.2.1.23 | YP_001634018.1 | -
B-galactosidase | H2O + Lactose -> D-Galactose + D-Glucose | periplasm | 3.2.1.23 | YP_001634018.1 or YP_001637435.1 | -
2-methylcitrate dehydratase | 2-Methylcitrate -> Cis-2-Methylaconitate + H2O | cytosol | 4.2.1.79 | - | -
2-methylisocitrate dehydratase | Cis-2-Methylaconitate + H2O <-> Methylisocitrate | cytosol | 4.2.1.99 | YP_001636736.1 | -
Methylmalonyl-CoA mutase | Succinyl-CoA -> (S)-Methylmalonyl-CoA | cytosol | - | YP_001636103.1 | -
Methylmalonyl-CoA decarboxylase | H+ + (S)-Methylmalonyl-CoA -> CO2 + Propanoyl-CoA | cytosol | 4.1.1.9 | - | -
Methylmalonyl-CoA epimerase | (R)-Methylmalonyl-CoA <-> (S)-Methylmalonyl-CoA | cytosol | 5.1.99.1 | YP_001634218.1 or YP_001636625.1 | -
Methylmalonyl-CoA mutase | Succinyl-CoA -> (R)-Methylmalonyl-CoA | cytosol | 5.4.99.2 | YP_001636103.1 or (YP_001633685.1 and YP_001635450.1) | -
2-oxopent-4-enoate hydratase | H2O + 2-Oxopent-4-enoate -> 4-Hydroxy-2-oxopentanoate | cytosol | 4.2.1.80 | YP_001634974.1 | -
4-hydroxy-2-oxopentanoate aldolase | 4-Hydroxy-2-oxopentanoate -> Acetaldehyde + Pyruvate | cytosol | 4.1.3.39 | YP_001634968.1 | -
Phenylacetate-CoA ligase | ATP + CoA + Phenylacetic acid -> AMP + Phenylacetyl-CoA + Diphosphate | cytosol | 6.2.1.30 | YP_001634700.1 | -
Phosphoglycolate phosphatase | 2-Phosphoglycolate + H2O -> Glycolate + Phosphate | cytosol | 3.1.3.18 | YP_001635746.1 or YP_001636400.1 | -
Glycolate oxidase | Glycolate + Ubiquinone-8 -> Glyoxylate + Ubiquinol-8 | cytosol | - | YP_001634764.1 and YP_001635734.1 and YP_001635736.1 | -
Glycolate oxidase | Glycolate + Menaquinone 8 -> Glyoxylate + Menaquinol 8 | cytosol | - | YP_001634764.1 and YP_001635734.1 and YP_001635736.1 | -
Glycolate oxidase | 2-Demethylmenaquinone 8 + Glycolate -> 2-Demethylmenaquinol 8 + Glyoxylate | cytosol | - | YP_001634764.1 and YP_001635734.1 and YP_001635736.1 | -
Phosphomannomutase | D-Mannose 1-phosphate <-> D-Mannose 6-phosphate | cytosol | 5.4.2.8 | YP_001633687.1 or YP_001635125.1 or YP_001635126.1 or YP_001636548.1 | -
Mannose 6-phosphate phosphatase | H2O + D-Mannose 6-phosphate -> D-Mannose + Phosphate | cytosol | - | YP_001635630.1 | -
L-rhamnose isomerase | L-Rhamnose <-> L-Rhamnulose | cytosol | 5.3.1.14 | YP_001635882.1 | -
Rhamnulokinase | ATP + L-Rhamnulose -> ADP + H+ + L-Rhamnulose 1-phosphate | cytosol | 2.7.1.5 | YP_001635880.1 | -
Sucrose hydrolyzing enzyme | H2O + Sucrose -> D-Fructose + D-Glucose | cytosol | 3.2.1.48 | YP_001636157.1 or YP_001636321.1 | -
Trehalose-6-phosphate hydrolase | H2O + Alpha,alpha'-Trehalose 6-phosphate -> D-Glucose 6-phosphate + D-Glucose | cytosol | 3.2.1.93 | YP_001634778.1 | -
Uridine hydrolase | H2O + Uridine -> D-Ribose + Uracil | cytosol | 3.2.2.3 | YP_001634121.1 | -
Amylomaltase (maltotriose) | Maltose + Maltotriose -> D-Glucose + Maltotetraose | cytosol | 2.4.1.25 | YP_001637441.1 | -
Amylomaltase (maltotetraose) | Maltose + Maltotetraose -> D-Glucose + Maltopentaose | cytosol | 2.4.1.25 | YP_001637441.1 | -
Amylomaltase (maltopentaose) | Maltose + Maltopentaose -> D-Glucose + Maltohexaose | cytosol | 2.4.1.25 | YP_001637441.1 | -
Amylomaltase (maltohexaose) | Maltose + Maltohexaose -> D-Glucose + Maltoheptaose | cytosol | 2.4.1.25 | YP_001637441.1 | -
Maltodextrin glucosidase (maltoheptaose) | H2O + Maltoheptaose -> D-Glucose + Maltohexaose | cytosol | 3.2.1.20 | YP_001635144.1 or YP_001635501.1 | -
Maltodextrin glucosidase (maltohexaose) | H2O + Maltohexaose -> D-Glucose + Maltopentaose | cytosol | 3.2.1.20 | YP_001635144.1 or YP_001635501.1 | -
Maltodextrin glucosidase (maltopentaose) | H2O + Maltopentaose -> D-Glucose + Maltotetraose | cytosol | 3.2.1.74 | YP_001635144.1 or YP_001635501.1 | -
Maltodextrin glucosidase (maltotetraose) | H2O + Maltotetraose -> D-Glucose + Maltotriose | cytosol | - | YP_001634130.1 or YP_001635144.1 or YP_001635501.1 | -
Maltodextrin glucosidase (maltotriose) | H2O + Maltotriose -> D-Glucose + Maltose | cytosol | 3.2.1.20 | YP_001634130.1 or YP_001635144.1 or YP_001635501.1 | -
Maltose trehalose isomerase | Trehalose <-> Maltose | cytosol | 5.4.99.16 | YP_001634779.1 or YP_001636134.1 | -
Maltooligosyltrehalose synthase (maltotetraose) | Maltotetraose -> Maltosyltrehalose | cytosol | - | YP_001634783.1 | -
Maltooligosyltrehalose trehalohydrolase (maltosyltrehalose) | H2O + Maltosyltrehalose -> Maltose + Trehalose | cytosol | - | YP_001634781.1 | -
Maltooligosyltrehalose synthase (maltopentaose) | Maltopentaose -> Maltotriosyltrehalose | cytosol | - | YP_001634783.1 | -
Maltooligosyltrehalose trehalohydrolase (maltotriosyltrehalose) | H2O + Maltotriosyltrehalose -> Maltotriose + Trehalose | cytosol | - | YP_001634781.1 | -
Maltooligosyltrehalose synthase (maltohexaose) | Maltohexaose -> Maltotetraosyltrehalose | cytosol | - | YP_001634783.1 | -
Maltooligosyltrehalose trehalohydrolase (maltotetraosyltrehalose) | H2O + Maltotetraosyltrehalose -> Maltotetraose + Trehalose | cytosol | - | YP_001634781.1 | -
Maltooligosyltrehalose synthase (maltoheptaose) | Maltoheptaose -> Maltopentaosyltrehalose | cytosol | - | YP_001634783.1 | -
Maltooligosyltrehalose trehalohydrolase (maltopentaosyltrehalose) | H2O + Maltopentaosyltrehalose -> Maltopentaose + Trehalose | cytosol | - | YP_001634781.1 | -